KDO(2)-lipid A biosynthesis in Formosimonas limnophila

Class: Glycolipid biosynthesis. Proteins placed by automatic annotation (unreviewed entries).

Other members. Genes: acpP (GCM10009007_14890, A0A8J3FYN8)
